Organism: Mariniplasma anaerobium. Proteins placed by automatic annotation (unreviewed entries).

Sub-pathway: phenylpyruvate from prephenate
Step 1 of 1: prephenate dehydratase (EC 4.2.1.51). Genes: pheA (MPAN_016460, A0A7U9THS8)
  prephenate + H(+) = 3-phenylpyruvate + CO2 + H2O [RHEA:21648]

Pathway: L-phenylalanine biosynthesis (amino-acid biosynthesis) in Mariniplasma anaerobium.
